Organism: Azospirillum humicireducens. Proteins placed by automatic annotation (unreviewed entries).

Other members. Genes: efp (A6A40_03305, A0A161ITI3)

Pathway: polypeptide chain elongation (protein biosynthesis) in Azospirillum humicireducens.
